Cell cycle organisation > DNA replication > telomere replication
Chara braunii, MapMan bin assignment (PLAZA 5.0)

Identifier: 13.2.5
Parent bin: Cell cycle organisation > DNA replication
Child terms with annotated genes: Cell cycle organisation > DNA replication > telomere replication > telomerase ribonucleoprotein complex (5); Cell cycle organisation > DNA replication > telomere replication > telomere integrity maintenance complex (1); Cell cycle organisation > DNA replication > telomere replication > telomeric dsDNA-binding protein (3)

Cell cycle organisation > DNA replication > telomere replication > telomerase ribonucleoprotein complex (5):
CBR_g45714, CBR_g32246, CBR_g45710, CBR_g34767, CBR_g53672

Cell cycle organisation > DNA replication > telomere replication > telomere integrity maintenance complex (1):
CBR_g34767

Cell cycle organisation > DNA replication > telomere replication > telomeric dsDNA-binding protein (3):
CBR_g19762, CBR_g21826, CBR_g24127
